GDP-L-fucose biosynthesis via de novo pathway in Alistipes timonensis JC136

Class: Nucleotide-sugar biosynthesis. Proteins placed by automatic annotation (unreviewed entries).

Sub-pathway: GDP-L-fucose from GDP-alpha-D-mannose
Step 2 of 2: GDP-L-fucose synthase (EC 1.1.1.271). Genes: fcl (SAMN05444145_101265, A0A1H3XNI3)
  GDP-beta-L-fucose + NADP(+) = GDP-4-dehydro-alpha-D-rhamnose + NADPH + H(+) [RHEA:18885]
